Organism: Synechococcus sp. PCC 11901
Source: CyanoCyc_PCC11901 (gene list; steps from MetaCyc) (computationally predicted pathway/genome database)

Steps:
1. oxaloacetate + L-glutamate <=> L-aspartate + 2-oxoglutarate (EC 2.6.1.1)
2. L-aspartate + ATP => L-aspartyl-4-phosphate + ADP (EC 2.7.2.4)
3. L-aspartyl-4-phosphate + NADPH + H+ <=> L-aspartate 4-semialdehyde + phosphate + NADP+ (EC 1.2.1.11)
4. L-aspartate 4-semialdehyde + NAD(P)H + H+ => L-homoserine + NAD(P)+ (EC 1.1.1.3)
5. L-homoserine + ATP => H+ + O-phospho-L-homoserine + ADP (EC 2.7.1.39)
6. O-phospho-L-homoserine + H2O => phosphate + L-threonine (EC 4.2.3.1)
7. L-threonine => (Z)-2-aminobutenoate + H2O
8. (Z)-2-aminobutenoate => 2-iminobutanoate (spontaneous)
9. 2-iminobutanoate + H2O => 2-oxobutanoate + ammonium (EC 3.5.99.10; spontaneous)
   follows step 7
10. H+ + pyruvate + 2-oxobutanoate => (S)-2-aceto-2-hydroxybutanoate + CO2 (EC 2.2.1.6)
   follows step 7
11. H+ + (S)-2-aceto-2-hydroxybutanoate + NADPH => (R)-2,3-dihydroxy-3-methylpentanoate + NADP+ (EC 1.1.1.86)
12. (R)-2,3-dihydroxy-3-methylpentanoate => (3S)-3-methyl-2-oxopentanoate + H2O (EC 4.2.1.9)
13. L-glutamate + (3S)-3-methyl-2-oxopentanoate => L-isoleucine + 2-oxoglutarate (EC 2.6.1.42)

Genes (14): FEK30_RS15175, FEK30_RS10510, FEK30_RS10550, FEK30_RS14905, FEK30_RS04500, FEK30_RS11205, FEK30_RS05490, FEK30_RS07360, FEK30_RS13755, FEK30_RS10565, FEK30_RS03655, FEK30_RS03175, FEK30_RS03500, FEK30_RS12365

The pathway described above is: superpathway of L-isoleucine biosynthesis I

Identifier: PWY-3001
Pathway class: L-isoleucine Biosynthesis
Sub-pathways: L-isoleucine biosynthesis I (from threonine); L-threonine biosynthesis; L-homoserine biosynthesis; L-aspartate biosynthesis
Linked pathways: oxaloacetate -> TCA cycle I (prokaryotic)
Expected taxonomic range: Fungi; Viridiplantae; Bacteria
Key reactions: threonine deaminase
